Clusters of the STRING functional association network
Organism: Agrobacterium bohemicum

Periplasmic binding protein, and ABC transporter, permease protein, BtuC-like: ATO67_07930 (Iron-hydroxamate transporter ATP-binding subunit); ATO67_07945 (Amino acid ABC transporter substrate-binding protein); ATO67_07950 (Iron ABC transporter); ATO67_09135 (ABC transporter substrate-binding protein); ATO67_09140 (Iron ABC transporter permease); ATO67_09145 (ABC transporter permease); ATO67_09150 (Iron dicitrate ABC transporter ATP-binding protein); ATO67_15840 (Histidinol phosphatase); ATO67_15845 (ABC transporter permease); ATO67_15850 (ABC transporter substrate-binding protein); ATO67_17025 (ABC transporter substrate-binding protein); ATO67_17030 (ABC transporter substrate-binding protein); ATO67_17035 (Iron-siderophore ABC transporter permease); ATO67_17040 (Ferrichrome ABC transporter); ATO67_17915 (Iron ABC transporter substrate-binding protein); ATO67_17920 (Iron ABC transporter permease); ATO67_17925 (Iron ABC transporter ATP-binding protein)
FecCD transport family, and Periplasmic binding protein: ATO67_07930 (Iron-hydroxamate transporter ATP-binding subunit); ATO67_07945 (Amino acid ABC transporter substrate-binding protein); ATO67_07950 (Iron ABC transporter); ATO67_09135 (ABC transporter substrate-binding protein); ATO67_09140 (Iron ABC transporter permease); ATO67_09145 (ABC transporter permease); ATO67_09150 (Iron dicitrate ABC transporter ATP-binding protein)
Periplasmic binding protein, and ABC transporter, permease protein, BtuC-like: ATO67_17025 (ABC transporter substrate-binding protein); ATO67_17030 (ABC transporter substrate-binding protein); ATO67_17035 (Iron-siderophore ABC transporter permease); ATO67_17040 (Ferrichrome ABC transporter); ATO67_17915 (Iron ABC transporter substrate-binding protein); ATO67_17920 (Iron ABC transporter permease); ATO67_17925 (Iron ABC transporter ATP-binding protein)
Mixed, incl. Tetrapyrrole catabolic process, and Cobalamin transport: ATO67_03455 (Heme utilization protein HuvX); ATO67_03460 (Antibiotic biosynthesis monooxygenase); ATO67_03465 (Hemin ABC transporter substrate-binding protein); ATO67_03470 (Iron ABC transporter); hmuV (Hemin import ATP-binding protein HmuV)
Mixed, incl. FecCD transport family, and Uncharacterised conserved protein UCP028291: ATO67_19400 (2,4-dihydroxyhept-2-ene-1,7-dioic acid aldolase); ATO67_19405 (TonB-dependent receptor); ATO67_19410 (Iron ABC transporter substrate-binding protein); ATO67_19415 (Iron ABC transporter permease); ATO67_19420 (Iron ABC transporter permease); ATO67_19425 (Iron ABC transporter ATP-binding protein)
Novobiocin biosynthesis, and Chorismate mutase activity: ATO67_00310 (Aminotransferase); ATO67_04695 (Aminotransferase); hisC (Histidinol-phosphate aminotransferase); ATO67_09255 (Prephenate dehydrogenase); ATO67_11690 (Aminotransferase); ATO67_13230 (Prephenate dehydratase)
Mixed, incl. ABC transporter, TroCD-like, and Ferric-uptake regulator: ATO67_00735 (4-hydroxytetrahydrobiopterin dehydratase); ATO67_00740 (Zinc transporter); znuC (Zinc import ATP-binding protein ZnuC); ATO67_00750 (Uncharacterized protein); ATO67_00755 (Fur family transcriptional regulator); ATO67_03350 (Catalase); ATO67_06155 (Zinc/cadmium-binding protein); ATO67_06500 (Bacterioferritin); ATO67_07025 (Methylamine utilization protein MauG); katG (Catalase-peroxidase); rlpA-2 (Endolytic peptidoglycan transglycosylase RlpA); ATO67_12260 (Peptidase); ATO67_12265 (Thiol oxidoreductase); ATO67_12270 (Peptidase_M75 domain-containing protein); ATO67_12275 (Uncharacterized protein); ATO67_12280 (Sensor histidine kinase); ATO67_12285 (Phenylacetic acid degradation protein); ATO67_12290 (5'-methylthioadenosine nucleosidase); ATO67_12425 (Rubrerythrin family protein); fur (Ferric uptake regulation protein); fur-2 (Ferric uptake regulation protein); ATO67_15475 (Uncharacterized protein); ATO67_15480 (Iron ABC transporter substrate-binding protein); ATO67_15485 (Manganese/iron transporter ATP-binding protein); ATO67_15490 (Uncharacterized protein); ATO67_15495 (Uncharacterized protein); ATO67_16235 (Metal ABC transporter substrate-binding protein); ATO67_16240 (Zinc ABC transporter permease); ATO67_16245 (ABC transporter); ATO67_17885 (NagC family transcriptional regulator); ATO67_21715 (Heme oxygenase)
Mixed, incl. ABC transporter, TroCD-like, and Ferric-uptake regulator: ATO67_00735 (4-hydroxytetrahydrobiopterin dehydratase); ATO67_00740 (Zinc transporter); znuC (Zinc import ATP-binding protein ZnuC); ATO67_00750 (Uncharacterized protein); ATO67_00755 (Fur family transcriptional regulator); ATO67_03350 (Catalase); ATO67_06155 (Zinc/cadmium-binding protein); katG (Catalase-peroxidase); fur (Ferric uptake regulation protein); fur-2 (Ferric uptake regulation protein); ATO67_15480 (Iron ABC transporter substrate-binding protein); ATO67_15485 (Manganese/iron transporter ATP-binding protein); ATO67_15490 (Uncharacterized protein); ATO67_15495 (Uncharacterized protein); ATO67_16235 (Metal ABC transporter substrate-binding protein); ATO67_16240 (Zinc ABC transporter permease); ATO67_16245 (ABC transporter); ATO67_17885 (NagC family transcriptional regulator)
ABC transporter, TroCD-like, and Zinc ion transport: ATO67_00740 (Zinc transporter); znuC (Zinc import ATP-binding protein ZnuC); ATO67_00750 (Uncharacterized protein); ATO67_06155 (Zinc/cadmium-binding protein); ATO67_15480 (Iron ABC transporter substrate-binding protein); ATO67_15485 (Manganese/iron transporter ATP-binding protein); ATO67_15490 (Uncharacterized protein); ATO67_15495 (Uncharacterized protein)
Ferric-uptake regulator, and Hydrogen peroxide: ATO67_00755 (Fur family transcriptional regulator); ATO67_03350 (Catalase); katG (Catalase-peroxidase); fur (Ferric uptake regulation protein); fur-2 (Ferric uptake regulation protein); ATO67_17885 (NagC family transcriptional regulator)
Mixed, incl. Imelysin, and Ferritin-like: ATO67_06500 (Bacterioferritin); ATO67_07025 (Methylamine utilization protein MauG); rlpA-2 (Endolytic peptidoglycan transglycosylase RlpA); ATO67_12260 (Peptidase); ATO67_12265 (Thiol oxidoreductase); ATO67_12270 (Peptidase_M75 domain-containing protein); ATO67_12275 (Uncharacterized protein); ATO67_12280 (Sensor histidine kinase); ATO67_12285 (Phenylacetic acid degradation protein); ATO67_12290 (5'-methylthioadenosine nucleosidase); ATO67_12425 (Rubrerythrin family protein); ATO67_21715 (Heme oxygenase)
Mixed, incl. Imelysin, and CoA hydrolase activity: ATO67_12260 (Peptidase); ATO67_12265 (Thiol oxidoreductase); ATO67_12270 (Peptidase_M75 domain-containing protein); ATO67_12275 (Uncharacterized protein); ATO67_12280 (Sensor histidine kinase); ATO67_12285 (Phenylacetic acid degradation protein); ATO67_12290 (5'-methylthioadenosine nucleosidase)
Mixed, incl. RND efflux pump, membrane fusion protein, barrel-sandwich domain, and Acriflavin resistance protein: ATO67_02585 (Glycerophosphodiester phosphodiesterase); ATO67_02865 (Hemolysin secretion protein D); ATO67_02870 (MFS transporter); ATO67_02875 (MarR family transcriptional regulator); ATO67_03770 (ABC transporter permease); ATO67_03775 (Hemolysin secretion protein D); ATO67_05315 (Secretion protein HylD); ATO67_05320 (Multidrug transporter AcrB); ATO67_05855 (Multidrug ABC transporter substrate-binding protein); ATO67_05860 (Macrolide ABC transporter ATP-binding protein); ATO67_05865 (Hemolysin secretion protein D); ATO67_05945 (Hemolysin secretion protein D); ATO67_05950 (Efflux pump membrane transporter); ATO67_05955 (Nodulation protein NodT); ATO67_06725 (Outer-membrane lipoprotein carrier protein); secB (Protein-export protein SecB); ATO67_07815 (ABC transporter permease); ATO67_07820 (ABC transporter domain-containing protein); ATO67_08755 (RND transporter); ATO67_08760 (Efflux pump membrane transporter); ATO67_09570 (LysR family transcriptional regulator); ATO67_09575 (Uncharacterized protein); ATO67_09625 (Efflux pump membrane transporter); ATO67_09630 (RND transporter MFP subunit); ATO67_12130 (Uncharacterized protein); ATO67_13335 (Alkaline phosphatase); ATO67_13340 (Uncharacterized protein); ATO67_13345 (ABC transporter); ATO67_13350 (FtsX domain-containing protein); ATO67_13355 (ABC transporter permease); ATO67_13540 (ZinT domain-containing protein); ATO67_13840 (HlyD_D23 domain-containing protein); ATO67_13845 (Acriflavine resistance protein B); ATO67_13865 (Disulfide bond formation protein DsbA); ATO67_13870 (Hemolysin D); ATO67_14175 (ABC transporter permease); ATO67_14180 (Hemolysin secretion protein D); ATO67_14185 (Uncharacterized protein); ATO67_15440 (MFS transporter); ATO67_15445 (Hemolysin D); ATO67_16535 (MarR family transcriptional regulator); ATO67_16540 (MFS transporter); ATO67_17240 (Acriflavine resistance protein B); ATO67_17245 (HlyD_D23 domain-containing protein); ATO67_18865 (Multidrug ABC transporter substrate-binding protein); lolD (Lipoprotein-releasing system ATP-binding protein LolD); ATO67_20700 (TetR family transcriptional regulator); ATO67_20705 (Acriflavin resistance protein); ATO67_20710 (Hemolysin secretion protein D); ATO67_20715 (ACR family transporter); ATO67_20720 (Uncharacterized protein)
Mixed, incl. RND efflux pump, membrane fusion protein, and Acriflavin resistance protein: ATO67_02585 (Glycerophosphodiester phosphodiesterase); ATO67_03770 (ABC transporter permease); ATO67_03775 (Hemolysin secretion protein D); ATO67_05315 (Secretion protein HylD); ATO67_05320 (Multidrug transporter AcrB); ATO67_05855 (Multidrug ABC transporter substrate-binding protein); ATO67_05860 (Macrolide ABC transporter ATP-binding protein); ATO67_05865 (Hemolysin secretion protein D); ATO67_05945 (Hemolysin secretion protein D); ATO67_05950 (Efflux pump membrane transporter); ATO67_05955 (Nodulation protein NodT); ATO67_06725 (Outer-membrane lipoprotein carrier protein); secB (Protein-export protein SecB); ATO67_07815 (ABC transporter permease); ATO67_07820 (ABC transporter domain-containing protein); ATO67_08755 (RND transporter); ATO67_08760 (Efflux pump membrane transporter); ATO67_09625 (Efflux pump membrane transporter); ATO67_09630 (RND transporter MFP subunit); ATO67_12130 (Uncharacterized protein); ATO67_13335 (Alkaline phosphatase); ATO67_13340 (Uncharacterized protein); ATO67_13345 (ABC transporter); ATO67_13350 (FtsX domain-containing protein); ATO67_13540 (ZinT domain-containing protein); ATO67_13840 (HlyD_D23 domain-containing protein); ATO67_13845 (Acriflavine resistance protein B); ATO67_14175 (ABC transporter permease); ATO67_14180 (Hemolysin secretion protein D); ATO67_14185 (Uncharacterized protein); ATO67_17240 (Acriflavine resistance protein B); ATO67_17245 (HlyD_D23 domain-containing protein); ATO67_18865 (Multidrug ABC transporter substrate-binding protein); lolD (Lipoprotein-releasing system ATP-binding protein LolD); ATO67_20700 (TetR family transcriptional regulator); ATO67_20705 (Acriflavin resistance protein); ATO67_20710 (Hemolysin secretion protein D); ATO67_20715 (ACR family transporter); ATO67_20720 (Uncharacterized protein)
RND efflux pump, membrane fusion protein, and Acriflavin resistance protein: ATO67_03770 (ABC transporter permease); ATO67_03775 (Hemolysin secretion protein D); ATO67_05315 (Secretion protein HylD); ATO67_05320 (Multidrug transporter AcrB); ATO67_05855 (Multidrug ABC transporter substrate-binding protein); ATO67_05860 (Macrolide ABC transporter ATP-binding protein); ATO67_05865 (Hemolysin secretion protein D); ATO67_05945 (Hemolysin secretion protein D); ATO67_05950 (Efflux pump membrane transporter); ATO67_05955 (Nodulation protein NodT); ATO67_06725 (Outer-membrane lipoprotein carrier protein); ATO67_07815 (ABC transporter permease); ATO67_07820 (ABC transporter domain-containing protein); ATO67_08755 (RND transporter); ATO67_08760 (Efflux pump membrane transporter); ATO67_09625 (Efflux pump membrane transporter); ATO67_09630 (RND transporter MFP subunit); ATO67_12130 (Uncharacterized protein); ATO67_13540 (ZinT domain-containing protein); ATO67_13840 (HlyD_D23 domain-containing protein); ATO67_13845 (Acriflavine resistance protein B); ATO67_14175 (ABC transporter permease); ATO67_14180 (Hemolysin secretion protein D); ATO67_14185 (Uncharacterized protein); ATO67_17240 (Acriflavine resistance protein B); ATO67_17245 (HlyD_D23 domain-containing protein); ATO67_18865 (Multidrug ABC transporter substrate-binding protein); lolD (Lipoprotein-releasing system ATP-binding protein LolD); ATO67_20700 (TetR family transcriptional regulator); ATO67_20705 (Acriflavin resistance protein); ATO67_20710 (Hemolysin secretion protein D); ATO67_20715 (ACR family transporter); ATO67_20720 (Uncharacterized protein)
RND efflux pump, membrane fusion protein, and Acriflavin resistance protein: ATO67_03770 (ABC transporter permease); ATO67_03775 (Hemolysin secretion protein D); ATO67_05315 (Secretion protein HylD); ATO67_05320 (Multidrug transporter AcrB); ATO67_05855 (Multidrug ABC transporter substrate-binding protein); ATO67_05860 (Macrolide ABC transporter ATP-binding protein); ATO67_05865 (Hemolysin secretion protein D); ATO67_05945 (Hemolysin secretion protein D); ATO67_05950 (Efflux pump membrane transporter); ATO67_05955 (Nodulation protein NodT); ATO67_06725 (Outer-membrane lipoprotein carrier protein); ATO67_07815 (ABC transporter permease); ATO67_07820 (ABC transporter domain-containing protein); ATO67_08755 (RND transporter); ATO67_08760 (Efflux pump membrane transporter); ATO67_09625 (Efflux pump membrane transporter); ATO67_09630 (RND transporter MFP subunit); ATO67_12130 (Uncharacterized protein); ATO67_13540 (ZinT domain-containing protein); ATO67_13840 (HlyD_D23 domain-containing protein); ATO67_13845 (Acriflavine resistance protein B); ATO67_14175 (ABC transporter permease); ATO67_14180 (Hemolysin secretion protein D); ATO67_14185 (Uncharacterized protein); ATO67_17240 (Acriflavine resistance protein B); ATO67_17245 (HlyD_D23 domain-containing protein); ATO67_18865 (Multidrug ABC transporter substrate-binding protein); lolD (Lipoprotein-releasing system ATP-binding protein LolD)
Acriflavin resistance protein, and RND efflux pump, membrane fusion protein: ATO67_03770 (ABC transporter permease); ATO67_03775 (Hemolysin secretion protein D); ATO67_05315 (Secretion protein HylD); ATO67_05320 (Multidrug transporter AcrB); ATO67_05945 (Hemolysin secretion protein D); ATO67_05950 (Efflux pump membrane transporter); ATO67_05955 (Nodulation protein NodT); ATO67_08755 (RND transporter); ATO67_08760 (Efflux pump membrane transporter); ATO67_09625 (Efflux pump membrane transporter); ATO67_09630 (RND transporter MFP subunit); ATO67_13840 (HlyD_D23 domain-containing protein); ATO67_13845 (Acriflavine resistance protein B); ATO67_14175 (ABC transporter permease); ATO67_14180 (Hemolysin secretion protein D); ATO67_14185 (Uncharacterized protein); ATO67_17240 (Acriflavine resistance protein B); ATO67_17245 (HlyD_D23 domain-containing protein)
Acriflavin resistance protein, and RND efflux pump, membrane fusion protein: ATO67_05315 (Secretion protein HylD); ATO67_05320 (Multidrug transporter AcrB); ATO67_05945 (Hemolysin secretion protein D); ATO67_05950 (Efflux pump membrane transporter); ATO67_05955 (Nodulation protein NodT); ATO67_08755 (RND transporter); ATO67_08760 (Efflux pump membrane transporter); ATO67_09625 (Efflux pump membrane transporter); ATO67_09630 (RND transporter MFP subunit); ATO67_13840 (HlyD_D23 domain-containing protein); ATO67_13845 (Acriflavine resistance protein B); ATO67_17240 (Acriflavine resistance protein B); ATO67_17245 (HlyD_D23 domain-containing protein)
Hydrophobe/amphiphile efflux-1 HAE1, and Cation efflux system protein CusB, domain 1: ATO67_05945 (Hemolysin secretion protein D); ATO67_05950 (Efflux pump membrane transporter); ATO67_05955 (Nodulation protein NodT); ATO67_08755 (RND transporter); ATO67_08760 (Efflux pump membrane transporter)
MacB-like periplasmic core domain, and MacB, ATP-binding domain: ATO67_05855 (Multidrug ABC transporter substrate-binding protein); ATO67_05860 (Macrolide ABC transporter ATP-binding protein); ATO67_05865 (Hemolysin secretion protein D); ATO67_06725 (Outer-membrane lipoprotein carrier protein); ATO67_07815 (ABC transporter permease); ATO67_07820 (ABC transporter domain-containing protein); ATO67_12130 (Uncharacterized protein); ATO67_13540 (ZinT domain-containing protein); ATO67_18865 (Multidrug ABC transporter substrate-binding protein); lolD (Lipoprotein-releasing system ATP-binding protein LolD)
MacB-like periplasmic core domain, and MacB, ATP-binding domain: ATO67_05855 (Multidrug ABC transporter substrate-binding protein); ATO67_05860 (Macrolide ABC transporter ATP-binding protein); ATO67_05865 (Hemolysin secretion protein D); ATO67_07815 (ABC transporter permease); ATO67_07820 (ABC transporter domain-containing protein)
HlyD family secretion protein, and AcrB/AcrD/AcrF family: ATO67_20700 (TetR family transcriptional regulator); ATO67_20705 (Acriflavin resistance protein); ATO67_20710 (Hemolysin secretion protein D); ATO67_20715 (ACR family transporter); ATO67_20720 (Uncharacterized protein)
Histidine biosynthetic process: hisE (Phosphoribosyl-ATP pyrophosphatase); hisF (Imidazole glycerol phosphate synthase subunit HisF); hisA (1-(5-phosphoribosyl)-5-[(5-phosphoribosylamino)methylideneamino] imida); hisH (Imidazole glycerol phosphate synthase subunit HisH); hisB (Imidazoleglycerol-phosphate dehydratase); hisG (ATP phosphoribosyltransferase); hisZ (ATP phosphoribosyltransferase regulatory subunit); hisD (Histidinol dehydrogenase); hisI (Phosphoribosyl-AMP cyclohydrolase); ATO67_21115 (Histidinol-phosphate aminotransferase)
Mixed, incl. Alkaline phosphatase activity, and Lipoprotein transport: secB (Protein-export protein SecB); ATO67_13335 (Alkaline phosphatase); ATO67_13340 (Uncharacterized protein); ATO67_13345 (ABC transporter); ATO67_13350 (FtsX domain-containing protein)
Mixed, incl. Xenobiotic transmembrane transporter activity, and Drug resistance transporter EmrB-like: ATO67_02865 (Hemolysin secretion protein D); ATO67_02870 (MFS transporter); ATO67_02875 (MarR family transcriptional regulator); ATO67_09570 (LysR family transcriptional regulator); ATO67_09575 (Uncharacterized protein); ATO67_13355 (ABC transporter permease); ATO67_13865 (Disulfide bond formation protein DsbA); ATO67_13870 (Hemolysin D); ATO67_15440 (MFS transporter); ATO67_15445 (Hemolysin D); ATO67_16535 (MarR family transcriptional regulator); ATO67_16540 (MFS transporter)
Drug resistance transporter EmrB-like, and Xenobiotic transmembrane transporter activity: ATO67_02865 (Hemolysin secretion protein D); ATO67_02870 (MFS transporter); ATO67_02875 (MarR family transcriptional regulator); ATO67_13865 (Disulfide bond formation protein DsbA); ATO67_13870 (Hemolysin D); ATO67_15440 (MFS transporter); ATO67_15445 (Hemolysin D)
Histidine biosynthesis: hisE (Phosphoribosyl-ATP pyrophosphatase); hisF (Imidazole glycerol phosphate synthase subunit HisF); hisA (1-(5-phosphoribosyl)-5-[(5-phosphoribosylamino)methylideneamino] imida); hisH (Imidazole glycerol phosphate synthase subunit HisH); hisI (Phosphoribosyl-AMP cyclohydrolase)
Mixed, incl. Nickel cation binding, and Transcription regulator IclR, N-terminal: ATO67_00550 (Hydrolase); ATO67_01035 (MFS transporter); ATO67_02060 (EamA domain-containing protein); ATO67_02480 (Uncharacterized protein); ATO67_02835 (Iron transporter); ATO67_03590 (Aldehyde-activating protein); ATO67_03695 (Uncharacterized protein); ureD (Urease accessory protein UreD); ureA (Urease subunit gamma); ureB (Urease subunit beta); ATO67_03725 (Aldehyde-activating protein); ATO67_03730 (Urease-associated protein); ureC (Urease subunit alpha); ureE (Urease accessory protein UreE); ureF (Urease accessory protein UreF); ureG (Urease accessory protein UreG); ATO67_04360 (Protein hupE); ATO67_05230 (Sodium transporter); ATO67_07615 (Hydantoin utilization protein B); ATO67_07620 (Hydantoinase); ATO67_07895 (IclR family transcriptional regulator); ATO67_08110 (Allophanate hydrolase); ATO67_08115 (Allophanate hydrolase); ATO67_08130 (Lactam utilization protein LamB); ATO67_08160 (Methylhydantoinase); ATO67_08165 (Hydantoinase); ATO67_08170 (AraC family transcriptional regulator); ATO67_08180 (Urea carboxylase); ATO67_09880 (Uncharacterized protein); pxpA (5-oxoprolinase subunit A); ATO67_09890 (Putative hydro-lyase ATO67_09890); ATO67_09895 (Allophanate hydrolase); ATO67_10380 (IclR family transcriptional regulator); ATO67_10910 (IclR family transcriptional regulator); ATO67_13605 (Transcriptional regulator); ATO67_13760 (MFS transporter); ATO67_13880 (MFS transporter); ATO67_14090 (Acetate CoA-transferase YdiF); ATO67_14100 (Amidase domain-containing protein); ATO67_20260 (IclR family transcriptional regulator)
Mixed, incl. Transcription regulator IclR, N-terminal, and Oxoprolinase family: ATO67_00550 (Hydrolase); ATO67_01035 (MFS transporter); ATO67_02060 (EamA domain-containing protein); ATO67_02480 (Uncharacterized protein); ATO67_02835 (Iron transporter); ATO67_05230 (Sodium transporter); ATO67_07615 (Hydantoin utilization protein B); ATO67_07620 (Hydantoinase); ATO67_07895 (IclR family transcriptional regulator); ATO67_08110 (Allophanate hydrolase); ATO67_08115 (Allophanate hydrolase); ATO67_08130 (Lactam utilization protein LamB); ATO67_08160 (Methylhydantoinase); ATO67_08165 (Hydantoinase); ATO67_08170 (AraC family transcriptional regulator); ATO67_08180 (Urea carboxylase); ATO67_09880 (Uncharacterized protein); pxpA (5-oxoprolinase subunit A); ATO67_09890 (Putative hydro-lyase ATO67_09890); ATO67_09895 (Allophanate hydrolase); ATO67_10380 (IclR family transcriptional regulator); ATO67_10910 (IclR family transcriptional regulator); ATO67_13605 (Transcriptional regulator); ATO67_13760 (MFS transporter); ATO67_13880 (MFS transporter); ATO67_14090 (Acetate CoA-transferase YdiF); ATO67_14100 (Amidase domain-containing protein); ATO67_20260 (IclR family transcriptional regulator)
Mixed, incl. Transcription regulator IclR, N-terminal, and Oxoprolinase family: ATO67_00550 (Hydrolase); ATO67_07615 (Hydantoin utilization protein B); ATO67_07620 (Hydantoinase); ATO67_07895 (IclR family transcriptional regulator); ATO67_08110 (Allophanate hydrolase); ATO67_08115 (Allophanate hydrolase); ATO67_08130 (Lactam utilization protein LamB); ATO67_08160 (Methylhydantoinase); ATO67_08165 (Hydantoinase); ATO67_08170 (AraC family transcriptional regulator); ATO67_08180 (Urea carboxylase); ATO67_09880 (Uncharacterized protein); pxpA (5-oxoprolinase subunit A); ATO67_09890 (Putative hydro-lyase ATO67_09890); ATO67_09895 (Allophanate hydrolase); ATO67_10380 (IclR family transcriptional regulator); ATO67_10910 (IclR family transcriptional regulator); ATO67_13605 (Transcriptional regulator); ATO67_20260 (IclR family transcriptional regulator)
Cyclophilin-like domain superfamily, and LamB/YcsF family: ATO67_08110 (Allophanate hydrolase); ATO67_08115 (Allophanate hydrolase); ATO67_08130 (Lactam utilization protein LamB); ATO67_08180 (Urea carboxylase); ATO67_09880 (Uncharacterized protein); pxpA (5-oxoprolinase subunit A); ATO67_09890 (Putative hydro-lyase ATO67_09890); ATO67_09895 (Allophanate hydrolase); ATO67_10380 (IclR family transcriptional regulator); ATO67_20260 (IclR family transcriptional regulator)
Allophanate hydrolase subunit 1, and NRAMP family: ATO67_08180 (Urea carboxylase); ATO67_09880 (Uncharacterized protein); pxpA (5-oxoprolinase subunit A); ATO67_09890 (Putative hydro-lyase ATO67_09890); ATO67_09895 (Allophanate hydrolase)
Oxoprolinase family: ATO67_07615 (Hydantoin utilization protein B); ATO67_07620 (Hydantoinase); ATO67_08160 (Methylhydantoinase); ATO67_08165 (Hydantoinase); ATO67_08170 (AraC family transcriptional regulator)
Sugar transporter, conserved site, and NRAMP family: ATO67_01035 (MFS transporter); ATO67_02835 (Iron transporter); ATO67_05230 (Sodium transporter); ATO67_13760 (MFS transporter); ATO67_13880 (MFS transporter)
Nickel cation binding, and CENP-V/GFA domain: ATO67_03590 (Aldehyde-activating protein); ureD (Urease accessory protein UreD); ureA (Urease subunit gamma); ureB (Urease subunit beta); ATO67_03725 (Aldehyde-activating protein); ATO67_03730 (Urease-associated protein); ureC (Urease subunit alpha); ureE (Urease accessory protein UreE); ureF (Urease accessory protein UreF); ureG (Urease accessory protein UreG); ATO67_04360 (Protein hupE)
